Metabolic network rhea_MYCS2 of Mycolicibacterium smegmatis (strain ATCC 700084 / mc(2)155) (Mycobacterium smegmatis): one group of reactions.

- ferroxidase: 4 Fe(2+) + 4 H(+) + O2 <=> 4 Fe(3+) + 2 H2O [generic compartment 1]. Genes: MSMEG_6422 or MSMEG_2389

Group: Oxidoreductases: oxidizing metal ions (EC 1.16)
